Organism: Cardamine hirsuta
Source: MapMan bin assignment (PLAZA 5.0)

Genes assigned to this bin (1):
- CARHR016870

MapMan bin: Clade-specific metabolism > Brassicaceae > glucosinolate biosynthesis > aliphatic core structure > oligohomomethionine N-hydroxylase
Identifier: 30.1.1.5.1
Parent bin: Clade-specific metabolism > Brassicaceae > glucosinolate biosynthesis > aliphatic core structure
